Organism: Anopheles quadriannulatus. Proteins placed by automatic annotation (unreviewed entries).

Sub-pathway: protein N(6)-(lipoyl)lysine from octanoyl-[acyl-carrier-protein]
Step 1 of 2: lipoyl(octanoyl) transferase (EC 2.3.1.181). Genes: AQUA008202 (A0A182XEE9)
  octanoyl-[ACP] + L-lysyl-[protein] = N(6)-octanoyl-L-lysyl-[protein] + holo-[ACP] + H(+) [RHEA:17665]
Step 2 of 2: lipoyl synthase (EC 2.8.1.8). Genes: AQUA003770 (A0A182X1V1)
  [[Fe-S] cluster scaffold protein carrying a second [4Fe-4S](2+) cluster] + N(6)-octanoyl-L-lysyl-[protein] + 2 oxidized [2Fe-2S]-[ferredoxin] + 2 S-adenosyl-L-methionine + 4 H(+) = [[Fe-S] cluster scaffold protein] + N(6)-[(R)-dihydrolipoyl]-L-lysyl-[protein] + 4 Fe(3+) + 2 hydrogen sulfide + 2 5'-deoxyadenosine + 2 L-methionine + 2 reduced [2Fe-2S]-[ferredoxin] [RHEA:16585]

Pathway: protein lipoylation via endogenous pathway (protein modification) in Anopheles quadriannulatus.
